Organism: Mus musculus (translated from human by orthology)

Regulation collected from pathway and interaction resources:
Esr2 (Estrogen receptor beta) regulates transcription of [this gene product] [PAZAR; PMID 21235772]

Target: Cela3b
Identifier: Q9CQ52
Protein name: Chymotrypsin-like elastase family member 3B